Pathway: Styrene degradation - Paenibacillus kribbensis
KEGG pathway pkb00643
Organism: Paenibacillus kribbensis (Prokaryotes > Bacteria > Bacilli > Paenibacillus)
Projected from a reference pathway through KEGG orthologs, so not all of it need apply to this organism.
Class: Metabolism > Xenobiotics biodegradation and metabolism

Reactions
* Acrylamide => Acrylic acid. Acrylic acid + Ammonia <=> Acrylamide + H2O (R05551, EC 3.5.1.4). Catalysed by amidase: B4V02_12880.
* 3-Vinylcatechol => 2-Hydroxy-6-oxoocta-2,4,7-trienoate. 3-Vinylcatechol + Oxygen <=> 2-Hydroxy-6-oxoocta-2,4,7-trienoate (R05404, EC 1.13.11.2). Catalysed by catechol 2,3-dioxygenase: B4V02_11920.
* 2-Phenylacetamide => Phenylacetic acid. 2-Phenylacetamide + H2O <=> Phenylacetic acid + Ammonia (R02540, EC 3.5.1.4). Catalysed by amidase: B4V02_12880.
